# External stimuli response > virus > virus movement

Organism: Zostera marina
Source: MapMan bin assignment (PLAZA 5.0)

External stimuli response > virus > virus movement > plasmodesmal protein (PDLP) (4):
- Zosma02g19780
- Zosma03g35750
- Zosma01g07130
- Zosma01g30340

Identifier: 26.11.1
Parent bin: External stimuli response > virus
Child terms with annotated genes: External stimuli response > virus > virus movement > plasmodesmal protein (PDLP) (4)
